A KEGG organism pathway
Organism: Rhodoferax sp. WC2427 (Prokaryotes > Bacteria > Betaproteobacteria > Rhodoferax)
Derived from the reference map by orthology, which does not show that the pathway is active here.

Reactions:
  Succinate + Quinone => Fumarate + Hydroquinone. Quinone + Succinate <=> Hydroquinone + Fumarate (R02164, EC 1.3.5.1). Catalysed by succinate dehydrogenase flavoprotein subunit: sdhA (AB3G31_04670); succinate dehydrogenase iron-sulfur subunit: AB3G31_04665; succinate dehydrogenase cytochrome b subunit: sdhC (AB3G31_04680); succinate dehydrogenase membrane anchor subunit: sdhD (AB3G31_04675).
  Ubiquinone + NADH + H+ => Ubiquinol + NAD+. Ubiquinone + NADH + H+ + 4 H+ <=> Ubiquinol + NAD+ + 4 H+ (R11945, EC 7.1.1.2). Catalysed by NADH-quinone oxidoreductase subunit A: AB3G31_08570; NADH-quinone oxidoreductase subunit B: AB3G31_08575; NADH-quinone oxidoreductase subunit C: AB3G31_08580; NADH-quinone oxidoreductase subunit D: AB3G31_08585; NADH-quinone oxidoreductase subunit E: nuoE (AB3G31_08590); NADH-quinone oxidoreductase subunit F: nuoF (AB3G31_08595); NADH-quinone oxidoreductase subunit G: nuoG (AB3G31_08600); NADH-quinone oxidoreductase subunit H: nuoH (AB3G31_08605); NADH-quinone oxidoreductase subunit I: nuoI (AB3G31_08610); NADH-quinone oxidoreductase subunit J: AB3G31_08615; NADH-quinone oxidoreductase subunit K: nuoK (AB3G31_08620); NADH-quinone oxidoreductase subunit L: nuoL (AB3G31_08625); NADH-quinone oxidoreductase subunit M: AB3G31_08630; NADH-quinone oxidoreductase subunit N: nuoN (AB3G31_08635).

Other genes on the map:
  AB3G31_03610: NAD(P)/FAD-dependent oxidoreductase [K03885; EC 1.6.5.9]
  petA (AB3G31_04270): (GenBank) ubiquinol-cytochrome c reductase iron-sulfur subunit [K00411; EC 7.1.1.8]
  AB3G31_04275: cytochrome bc complex cytochrome b subunit [K00412]
  AB3G31_04280: cytochrome c1 [K00413]
  cyoE (AB3G31_17960): (GenBank) heme o synthase [K02257; EC 2.5.1.141]
  cyoD (AB3G31_13205): (GenBank) cytochrome o ubiquinol oxidase subunit IV [K02300]
  AB3G31_17210: cytochrome C oxidase subunit IV family protein [K02277; EC 7.1.1.9]
  AB3G31_17215: heme-copper oxidase subunit III family protein [K02276; EC 7.1.1.9]
  AB3G31_17220: cytochrome c oxidase subunit 3 [K02276; EC 7.1.1.9]
  AB3G31_17985: cytochrome c oxidase subunit 3 [K02276; EC 7.1.1.9]
  AB3G31_17225: cbb3-type cytochrome c oxidase subunit I [K02274; EC 7.1.1.9]
  ctaD (AB3G31_18005): (GenBank) cytochrome c oxidase subunit I [K02274; EC 7.1.1.9]
  AB3G31_17230: cytochrome c oxidase subunit II [K02275; EC 7.1.1.9]
  coxB (AB3G31_18010): (GenBank) cytochrome c oxidase subunit II [K02275; EC 7.1.1.9]
  AB3G31_17995: cytochrome c oxidase assembly protein [K02258]
  AB3G31_17965: COX15/CtaA family protein [K02259; EC 1.17.99.9]
  ccoN (AB3G31_02225): (GenBank) cytochrome-c oxidase, cbb3-type subunit I [K00404; EC 7.1.1.9]
  ccoO (AB3G31_02220): (GenBank) cytochrome-c oxidase, cbb3-type subunit II [K00405]
  AB3G31_02215: cbb3-type cytochrome c oxidase subunit 3 [K00407]
  ccoP (AB3G31_02210): (GenBank) cytochrome-c oxidase, cbb3-type subunit III [K00406]
  cyoC (AB3G31_13200): (GenBank) cytochrome o ubiquinol oxidase subunit III [K02299]
  cyoB (AB3G31_13195): (GenBank) cytochrome o ubiquinol oxidase subunit I [K02298; EC 7.1.1.3]
  cyoA (AB3G31_13190): (GenBank) ubiquinol oxidase subunit II [K02297; EC 7.1.1.3]
  AB3G31_16245: cytochrome ubiquinol oxidase subunit I [K00425; EC 7.1.1.7]
  cydB (AB3G31_16240): (GenBank) cytochrome d ubiquinol oxidase subunit II [K00426; EC 7.1.1.7]
  cydX (AB3G31_16235): (GenBank) cytochrome bd-I oxidase subunit CydX [K00424; EC 7.1.1.7]
  AB3G31_04850: c-type cytochrome [K08738]
  AB3G31_14285: c-type cytochrome [K08738]
  AB3G31_18345: c-type cytochrome [K08738]
  atpA (AB3G31_20940): (GenBank) F0F1 ATP synthase subunit alpha [K02111; EC 7.1.2.2, 7.2.2.1]
  atpD (AB3G31_20930): (GenBank) F0F1 ATP synthase subunit beta [K02112; EC 7.1.2.2, 7.2.2.1]
  atpG (AB3G31_20935): (GenBank) F0F1 ATP synthase subunit gamma [K02115]
  AB3G31_20945: F0F1 ATP synthase subunit delta [K02113]
  AB3G31_20925: F0F1 ATP synthase subunit epsilon [K02114]
  atpB (AB3G31_20960): (GenBank) F0F1 ATP synthase subunit A [K02108]
  AB3G31_20950: F0F1 ATP synthase subunit B [K02109]
  atpE (AB3G31_20955): (GenBank) F0F1 ATP synthase subunit C [K02110]
  ppa (AB3G31_13655): (GenBank) inorganic diphosphatase [K01507; EC 3.6.1.1]
  ppk1 (AB3G31_11840): (GenBank) polyphosphate kinase 1 [K00937; EC 2.7.4.1]
  ppk2 (AB3G31_11085): (GenBank) polyphosphate kinase 2 [K22468; EC 2.7.4.34]
  ppk2 (AB3G31_11240): (GenBank) polyphosphate kinase 2 [K22468; EC 2.7.4.34]

Name of this pathway: Oxidative phosphorylation - Rhodoferax sp. WC2427
KEGG pathway rhof00190
Class: Metabolism > Energy metabolism

Modules complete in this genome:
  Cytochrome c oxidase, cbb3-type (M00156)
  Cytochrome bd ubiquinol oxidase (M00153)
  NADH:quinone oxidoreductase, prokaryotes (M00144)
  Succinate dehydrogenase, prokaryotes (M00149)
  Cytochrome bc1 complex respiratory unit (M00151)
  Cytochrome c oxidase, prokaryotes (M00155)
  Cytochrome o ubiquinol oxidase (M00417)
  F-type ATPase, prokaryotes and chloroplasts (M00157)
